# AQP5
Organism: Callithrix jacchus

Ligands in cell-cell communication lists:
1. PIP: listed by ConnectomeDB2025; inferred from the human pair; PMID 18696337